Subunit: TRPC5
Organism: Homo sapiens

Predicted complexes listed under this subunit:
1. HSD17B4, TRPC5 [hu.MAP3]
2. HSD17B4, HYLS1, TRPC5 [hu.MAP3]
3. CYP1A1, HSD17B4, TRPC5 [hu.MAP3]